Glyoxylate and dicarboxylate metabolism in unclassified Ruminococcaceae (metagenomic species pangenome msp_0664)
Subsystem of Gut microbiome atlas model msp_0664, a genome-scale metabolic model of unclassified Ruminococcaceae (metagenomic species pangenome msp_0664). It holds 6 reactions.
The model file names no subsystems; reactions are grouped by the subsystem or pathway that their identifiers have in BiGG, VMH, KEGG or MetaCyc, so a group may be only a fragment of its pathway.

reaction | equation | compartment | EC | gene rule | PMID
4-Hydroxy-2-oxoglutarate glyoxylate-lyase | 4-Hydroxy-2-oxoglutarate -> Pyruvate + Glyoxalate | cytosol | 4.1.3.16, 4.1.1.3, 4.1.2.14 | - | -
Glycolate:NAD+ oxidoreductase | NADH + Glyoxalate + H+ -> NAD + Glycolate | cytosol | 1.1.1.26, 1.1.1.29 | - | -
(S)-2-Hydroxy-acid:oxygen 2-oxidoreductase | O2 + Glycolate -> H2O2 + Glyoxalate | cytosol | 1.1.3.15 | - | -
glycolaldehyde:NAD+ oxidoreductase | H2O + NAD + Glycolaldehyde -> NADH + 2 H+ + Glycolate | cytosol | 1.2.1.21 | - | -
2-Phosphoglycolate phosphohydrolase | H2O + 2-Phosphoglycolate -> Phosphate + H+ + Glycolate | cytosol | 3.1.3.18 | - | -
L-Glutamate:ferredoxin oxidoreductase (transaminating) | 2-Oxoglutarate + L-Glutamine + 2 H+ + 2 Reducedferredoxin -> 2 L-Glutamate + 2 Oxidizedferredoxin | cytosol | 1.4.7.1 | - | -